Organism: Collinsella acetigenes. Proteins placed by automatic annotation (unreviewed entries).

Sub-pathway: UDP-alpha-D-glucuronate from UDP-alpha-D-glucose
Step 1 of 1: UDP-glucose 6-dehydrogenase (EC 1.1.1.22). Genes: HF320_03900 (A0A7X9UBI6)
  UDP-alpha-D-glucose + 2 NAD(+) + H2O = UDP-alpha-D-glucuronate + 2 NADH + 3 H(+) [RHEA:23596]

Pathway: UDP-alpha-D-glucuronate biosynthesis (nucleotide-sugar biosynthesis) in Collinsella acetigenes.
